A KEGG organism pathway
Organism: Aquimarina besae (Prokaryotes > Bacteria > Bacteroidota > Aquimarina)
Projected from a reference pathway through KEGG orthologs, so not all of it need apply to this organism.
Only part of this genome's gene assignments is listed here.

Reactions
Ammonia => L-Glutamine. ATP + L-Glutamate + Ammonia <=> ADP + Orthophosphate + L-Glutamine (R00253, EC 6.3.1.2). Catalysed by glutamine synthetase: ACE94K_21760.
L-Glutamine => L-Glutamate. 2 L-Glutamate + 2 Oxidized ferredoxin <=> L-Glutamine + 2-Oxoglutarate + 2 Reduced ferredoxin + 2 H+ (R00021, EC 1.4.7.1). Catalysed by glutamate synthase (ferredoxin): gltB (ACE94K_12240).
L-Glutamate <=> Ammonia. L-Glutamate + NADP+ + H2O <=> 2-Oxoglutarate + Ammonia + NADPH + H+ (R00248, EC 1.4.1.4). Catalysed by glutamate dehydrogenase (NADP+): gdhA (ACE94K_04830).

The pathway described above: Nitrogen metabolism - Aquimarina besae
KEGG pathway abez00910
Class: Metabolism > Energy metabolism

The biological process of the nitrogen cycle is a complex interplay among different microorganisms catalyzing different reactions, where nitrogen is found in various oxidation states ranging from +5 in nitrate to -3 in ammonia. The core nitrogen cycle involves four reduction pathways and two oxidation pathways. Nitrogen fixation is the process of reducing atmospheric molecular nitrogen to ammonia, a biologically useful reduced form incorporated into amino acids and other vital compounds. The ability of fixing atmospheric nitrogen by the nitrogenase enzyme complex is present in restricted prokaryotes (diazotrophs). The other reduction pathways are assimilatory nitrate reduction and dissimilatory nitrate reduction both for conversion to ammonia, and denitrification. Denitrification is a respiration in which nitrate or nitrite is reduced as a terminal electron acceptor under low oxygen or anoxic conditions, producing gaseous nitrogen compounds (N2, NO and N2O) to the atmosphere. The two oxidation pathways are nitrification and anaerobic ammonium oxidation (anammox). Nitrification is the oxidation of ammonia (NH3) with oxygen into nitrite followed by the oxidation of nitrite into nitrate. The first step is performed by ammonia-oxidizing microorganisms (e.g., Nitrosomonas and Nitrosococcus) and the second step by nitrite-oxidizing microorganisms (e.g., Nitrobacter). Anammox is a biochemical process of oxidizing ammonium (NH4+) into dinitrogen gas (N2) using nitrite as an electron acceptor. It occurs in the anammoxosome, a membrane bound compartment inside the cytoplasm, of anammox bacteria (e.g., Planctomycetes).
